Protein lipoylation via endogenous pathway in Penicillium digitatum PHI26

Class: Protein modification. Proteins placed by automatic annotation (unreviewed entries).

Sub-pathway: protein N(6)-(lipoyl)lysine from octanoyl-[acyl-carrier-protein]
Step 1 of 2: lipoyl(octanoyl) transferase (EC 2.3.1.181). Genes: PDIG_04550 (K9GB58)
  octanoyl-[ACP] + L-lysyl-[protein] = N(6)-octanoyl-L-lysyl-[protein] + holo-[ACP] + H(+) [RHEA:17665]
Step 2 of 2: lipoyl synthase (EC 2.8.1.8). Genes: PDIG_04400 (K9GB43)
  [[Fe-S] cluster scaffold protein carrying a second [4Fe-4S](2+) cluster] + N(6)-octanoyl-L-lysyl-[protein] + 2 oxidized [2Fe-2S]-[ferredoxin] + 2 S-adenosyl-L-methionine + 4 H(+) = [[Fe-S] cluster scaffold protein] + N(6)-[(R)-dihydrolipoyl]-L-lysyl-[protein] + 4 Fe(3+) + 2 hydrogen sulfide + 2 5'-deoxyadenosine + 2 L-methionine + 2 reduced [2Fe-2S]-[ferredoxin] [RHEA:16585]
